Peptidoglycan biosynthesis in Gordonia humi

Class: Cell wall biogenesis. Proteins placed by automatic annotation (unreviewed entries).

Member: D-alanine--D-alanine ligase (EC 6.3.2.4). Genes: ddl (BKA16_000355, A0A840EU41)
  2 D-alanine + ATP = D-alanyl-D-alanine + ADP + phosphate + H(+) [RHEA:11224]
Member: UDP-N-acetylmuramate dehydrogenase (EC 1.3.1.98). Genes: murB (BKA16_004398, A0A840F7I3)
  UDP-N-acetyl-alpha-D-muramate + NADP(+) = UDP-N-acetyl-3-O-(1-carboxyvinyl)-alpha-D-glucosamine + NADPH + H(+) [RHEA:12248]
Member: glutamate racemase (EC 5.1.1.3). Genes: murI (BKA16_002398, A0A840F1K2)
  L-glutamate = D-glutamate [RHEA:12813]
Member: UDP-N-acetylmuramoyl-L-alanine--D-glutamate ligase (EC 6.3.2.9). Genes: murD (BKA16_003446, A0A840F2N3)
  UDP-N-acetyl-alpha-D-muramoyl-L-alanine + D-glutamate + ATP = UDP-N-acetyl-alpha-D-muramoyl-L-alanyl-D-glutamate + ADP + phosphate + H(+) [RHEA:16429]
Member: UDP-N-acetylglucosamine 1-carboxyvinyltransferase (EC 2.5.1.7). Genes: murA (BKA16_002372, A0A840F6G8)
  phosphoenolpyruvate + UDP-N-acetyl-alpha-D-glucosamine = UDP-N-acetyl-3-O-(1-carboxyvinyl)-alpha-D-glucosamine + phosphate [RHEA:18681]
Member: UDP-N-acetylmuramate--L-alanine ligase (EC 6.3.2.8). Genes: murC (BKA16_003443, A0A840EZ74)
  UDP-N-acetyl-alpha-D-muramate + L-alanine + ATP = UDP-N-acetyl-alpha-D-muramoyl-L-alanine + ADP + phosphate + H(+) [RHEA:23372]
Member: UDP-N-acetylmuramoyl-L-alanyl-D-glutamate--2,6-diaminopimelate ligase (EC 6.3.2.13). Genes: murE (BKA16_003449, A0A840FBL5)
  UDP-N-acetyl-alpha-D-muramoyl-L-alanyl-D-glutamate + meso-2,6-diaminopimelate + ATP = UDP-N-acetyl-alpha-D-muramoyl-L-alanyl-gamma-D-glutamyl-meso-2,6-diaminopimelate + ADP + phosphate + H(+) [RHEA:23676]
Member: UDP-N-acetylmuramoyl-tripeptide--D-alanyl-D-alanine ligase (EC 6.3.2.10). Genes: murF (BKA16_000354, A0A840EQ28)
  D-alanyl-D-alanine + UDP-N-acetyl-alpha-D-muramoyl-L-alanyl-gamma-D-glutamyl-meso-2,6-diaminopimelate + ATP = UDP-N-acetyl-alpha-D-muramoyl-L-alanyl-gamma-D-glutamyl-meso-2,6-diaminopimeloyl-D-alanyl-D-alanine + ADP + phosphate + H(+) [RHEA:28374]
Member: phospho-N-acetylmuramoyl-pentapeptide-transferase (EC 2.7.8.13). Genes: mraY (BKA16_003447, A0A840EVB8)
  UDP-N-acetyl-alpha-D-muramoyl-L-alanyl-gamma-D-glutamyl-meso-2,6-diaminopimeloyl-D-alanyl-D-alanine + di-trans,octa-cis-undecaprenyl phosphate = di-trans,octa-cis-undecaprenyl diphospho-N-acetyl-alpha-D-muramoyl-L-alanyl-D-glutamyl-meso-2,6-diaminopimeloyl-D-alanyl-D-alanine + UMP [RHEA:28386]
Member: undecaprenyldiphospho-muramoylpentapeptide beta-N-acetylglucosaminyltransferase (EC 2.4.1.227). Genes: murG (BKA16_003444, A0A840EZ26)
  di-trans,octa-cis-undecaprenyl diphospho-N-acetyl-alpha-D-muramoyl-L-alanyl-D-glutamyl-meso-2,6-diaminopimeloyl-D-alanyl-D-alanine + UDP-N-acetyl-alpha-D-glucosamine = di-trans,octa-cis-undecaprenyl diphospho-[N-acetyl-alpha-D-glucosaminyl-(1->4)]-N-acetyl-alpha-D-muramoyl-L-alanyl-D-glutamyl-meso-2,6-diaminopimeloyl-D-alanyl-D-alanine + UDP + H(+) [RHEA:31227]
Member: lipid II isoglutaminyl synthase (glutamine-hydrolyzing) (EC 6.3.5.13); glutaminase (EC 3.5.1.2). Genes: gatD (BKA16_001260, A0A840EWK3)
  beta-D-GlcNAc-(1->4)-Mur2Ac(oyl-L-Ala-gamma-D-Glu-L-Lys-D-Ala-D-Ala)-di-trans,octa-cis-undecaprenyl diphosphate + L-glutamine + ATP + H2O = beta-D-GlcNAc-(1->4)-Mur2Ac(oyl-L-Ala-D-isoglutaminyl-L-Lys-D-Ala-D-Ala)-di-trans,octa-cis-undecaprenyl diphosphate + L-glutamate + ADP + phosphate + H(+) [RHEA:57928]
  L-glutamine + H2O = L-glutamate + NH4(+) [RHEA:15889]
Member: lipid II isoglutaminyl synthase (glutamine-hydrolyzing) (EC 6.3.5.13). Genes: murT (BKA16_001261, A0A840F0A2)
  beta-D-GlcNAc-(1->4)-Mur2Ac(oyl-L-Ala-gamma-D-Glu-L-Lys-D-Ala-D-Ala)-di-trans,octa-cis-undecaprenyl diphosphate + L-glutamine + ATP + H2O = beta-D-GlcNAc-(1->4)-Mur2Ac(oyl-L-Ala-D-isoglutaminyl-L-Lys-D-Ala-D-Ala)-di-trans,octa-cis-undecaprenyl diphosphate + L-glutamate + ADP + phosphate + H(+) [RHEA:57928]
  beta-D-GlcNAc-(1->4)-Mur2Ac(oyl-L-Ala-gamma-D-O-P-Glu-L-Lys-D-Ala-D-Ala)-di-trans,octa-cis-undecaprenyl diphosphate + NH4(+) = beta-D-GlcNAc-(1->4)-Mur2Ac(oyl-L-Ala-D-isoglutaminyl-L-Lys-D-Ala-D-Ala)-di-trans,octa-cis-undecaprenyl diphosphate + phosphate + H(+) [RHEA:57932]
  beta-D-GlcNAc-(1->4)-Mur2Ac(oyl-L-Ala-gamma-D-Glu-L-Lys-D-Ala-D-Ala)-di-trans,octa-cis-undecaprenyl diphosphate + ATP = beta-D-GlcNAc-(1->4)-Mur2Ac(oyl-L-Ala-gamma-D-O-P-Glu-L-Lys-D-Ala-D-Ala)-di-trans,octa-cis-undecaprenyl diphosphate + ADP [RHEA:59488]
Other members. Genes: BKA16_000504 (A0A840EQG6), BKA16_000925 (A0A840EVM4), BKA16_002533 (A0A840EWM0), BKA16_002428 (A0A840F1N4)
